A KEGG organism pathway
Organism: Halosquirtibacter laminarini (Prokaryotes > Bacteria > Bacteroidota > Halosquirtibacter)
Derived from the reference map by orthology, which does not show that the pathway is active here.
Only part of this genome's gene assignments is listed here.

[Reactions]
- beta-Alanine => Pantothenate. ATP + (R)-Pantoate + beta-Alanine <=> AMP + Diphosphate + Pantothenate (R02473, EC 6.3.2.1). Catalysed by pantoate--beta-alanine ligase: panC (K4L44_16410).
- L-Aspartate => beta-Alanine. L-Aspartate <=> beta-Alanine + CO2 (R00489, EC 4.1.1.11). Catalysed by aspartate 1-decarboxylase: K4L44_16405.

The pathway described above: beta-Alanine metabolism - Halosquirtibacter laminarini
KEGG pathway hlam00410
Class: Metabolism > Metabolism of other amino acids
